Acetyl-CoA biosynthesis in Galbibacter orientalis DSM 19592

Class: Metabolic intermediate biosynthesis. Proteins placed by automatic annotation (unreviewed entries).

Sub-pathway: acetyl-CoA from acetate
Step 1 of 2: acetate kinase (EC 2.7.2.1). Genes: ackA (JoomaDRAFT_3447, I3C9U6)
  acetate + ATP = acetyl phosphate + ADP [RHEA:11352]
Step 2 of 2: phosphate acetyltransferase (EC 2.3.1.8). Genes: JoomaDRAFT_3446 (I3C9U5)
  acetyl-CoA + phosphate = acetyl phosphate + CoA [RHEA:19521]
